A KEGG organism pathway
Organism: Thermococcus sibiricus (Prokaryotes > Archaea > Methanobacteriota > Thermococcus)
The steps and any description are KEGG's general ones. This genome's genes are matched to them by orthology.

## Reaction sequence 1
(1) D-Fructose 6-phosphate <=> D-arabino-Hex-3-ulose 6-phosphate. D-arabino-Hex-3-ulose 6-phosphate <=> D-Fructose 6-phosphate (R05339, EC 5.3.1.27). Catalysed by 3-hexulose-6-phosphate synthase / 6-phospho-3-hexuloisomerase: TSIB_0428.
(2) D-arabino-Hex-3-ulose 6-phosphate <=> D-Ribulose 5-phosphate. D-Ribulose 5-phosphate + Formaldehyde <=> D-arabino-Hex-3-ulose 6-phosphate (R05338, EC 4.1.2.43). Catalysed by 3-hexulose-6-phosphate synthase / 6-phospho-3-hexuloisomerase: TSIB_0428.
(3) D-Ribulose 5-phosphate <=> D-Ribose 5-phosphate. D-Ribose 5-phosphate <=> D-Ribulose 5-phosphate (R01056, EC 5.3.1.6). Catalysed by ribose 5-phosphate isomerase A: TSIB_0900.

## Further reactions
D-Fructose 6-phosphate <=> alpha-D-Glucose 6-phosphate. alpha-D-Glucose 6-phosphate <=> D-Fructose 6-phosphate (R13199, EC 5.3.1.9). Catalysed by glucose-6-phosphate isomerase, archaeal: TSIB_0813.
alpha-D-Glucose 6-phosphate <=> beta-D-Glucose 6-phosphate (R02739, EC 5.3.1.9). Catalysed by glucose-6-phosphate isomerase, archaeal: TSIB_0813.
D-Fructose 1,6-bisphosphate <=> D-Glyceraldehyde 3-phosphate. D-Fructose 1,6-bisphosphate <=> Glycerone phosphate + D-Glyceraldehyde 3-phosphate (R01068, EC 4.1.2.13). Catalysed by fructose 1,6-bisphosphate aldolase/phosphatase: TSIB_1687; fructose-bisphosphate aldolase, class I: TSIB_0230.
D-Ribose 5-phosphate <=> 5-Phospho-alpha-D-ribose 1-diphosphate. ATP + D-Ribose 5-phosphate <=> AMP + 5-Phospho-alpha-D-ribose 1-diphosphate (R01049, EC 2.7.6.1). Catalysed by ribose-phosphate pyrophosphokinase: TSIB_0113.
D-Glyceraldehyde => D-Glycerate. D-Glyceraldehyde + H2O + Oxidized ferredoxin <=> D-Glycerate + H+ + Reduced ferredoxin (R08571, EC 1.2.7.5). Catalysed by aldehyde:ferredoxin oxidoreductase: TSIB_0476, TSIB_1133, TSIB_1009, TSIB_1619, TSIB_1626, TSIB_1628.
D-Glyceraldehyde 3-phosphate => 3-Phospho-D-glycerate. D-Glyceraldehyde 3-phosphate + NADP+ + H2O <=> 3-Phospho-D-glycerate + NADPH + H+ (R01058, EC 1.2.1.90). Catalysed by glyceraldehyde-3-phosphate dehydrogenase [NAD(P)+]: TSIB_1868.
D-Glyceraldehyde 3-phosphate => 3-Phospho-D-glycerate. D-Glyceraldehyde 3-phosphate + NAD+ + H2O <=> 3-Phospho-D-glycerate + NADH + H+ (R10860, EC 1.2.1.90). Catalysed by glyceraldehyde-3-phosphate dehydrogenase [NAD(P)+]: TSIB_1868.
D-Fructose 1,6-bisphosphate => D-Fructose 6-phosphate. D-Fructose 1,6-bisphosphate + H2O <=> D-Fructose 6-phosphate + Orthophosphate (R00762, EC 3.1.3.11). Catalysed by fructose 1,6-bisphosphate aldolase/phosphatase: TSIB_1687.
D-Fructose 6-phosphate => D-Fructose 1,6-bisphosphate. ADP + D-Fructose 6-phosphate <=> AMP + D-Fructose 1,6-bisphosphate (R05805, EC 2.7.1.146). Catalysed by ADP-dependent phosphofructokinase/glucokinase: TSIB_0252, TSIB_1220.
alpha-D-Glucose 6-phosphate <=> beta-D-Fructose 6-phosphate (R02740, EC 5.3.1.9). Catalysed by glucose-6-phosphate isomerase, archaeal: TSIB_0813.
D-Glycerate => 2-Phospho-D-glycerate. D-Glycerate + ATP <=> 2-Phospho-D-glycerate + ADP (R08572, EC 2.7.1.165). Catalysed by glycerate 2-kinase: TSIB_1605.
alpha-D-Ribose 1-phosphate <=> D-Ribose 5-phosphate (R01057, EC 5.4.2.2, 5.4.2.7). Catalysed by phosphomannomutase / phosphoglucomutase: TSIB_0248; phosphopentomutase: TSIB_1776.
2-Deoxy-D-ribose 1-phosphate <=> 2-Deoxy-D-ribose 5-phosphate (R02749, EC 5.4.2.7). Catalysed by phosphopentomutase: TSIB_1776.
2-Deoxy-D-ribose 5-phosphate <=> D-Glyceraldehyde 3-phosphate. 2-Deoxy-D-ribose 5-phosphate <=> D-Glyceraldehyde 3-phosphate + Acetaldehyde (R01066, EC 4.1.2.4). Catalysed by deoxyribose-phosphate aldolase: TSIB_1148.
D-Ribose 1,5-bisphosphate <=> D-Ribulose 1,5-bisphosphate (R10555, EC 5.3.1.29). Catalysed by ribose 1,5-bisphosphate isomerase: TSIB_0548.
alpha-D-Ribose 1-phosphate => D-Ribose 1,5-bisphosphate. ADP + alpha-D-Ribose 1-phosphate <=> AMP + D-Ribose 1,5-bisphosphate (R11535, EC 2.7.1.212). Catalysed by alpha-D-ribose-1-phosphate 5-kinase (ADP): TSIB_1368.

## Compounds on the reference map, across all species
Pyruvate; D-Glucose; D-Fructose 6-phosphate; D-Ribose 5-phosphate; D-Glyceraldehyde 3-phosphate; 5-Phospho-alpha-D-ribose 1-diphosphate; D-Ribose; 3-Phospho-D-glycerate; D-Glucono-1,5-lactone; D-Ribulose 5-phosphate; 2-Dehydro-3-deoxy-D-gluconate; beta-D-Glucose; D-Xylulose 5-phosphate; D-Gluconic acid; D-Glycerate; D-Erythrose 4-phosphate; 6-Phospho-D-gluconate; D-Fructose 1,6-bisphosphate; D-Glyceraldehyde; alpha-D-Ribose 1-phosphate; 2-Phospho-D-glycerate; alpha-D-Glucose 6-phosphate; 2-Deoxy-D-ribose 1-phosphate; 2-Deoxy-D-ribose 5-phosphate; D-Ribose 1,5-bisphosphate; beta-D-Glucose 6-phosphate; D-Ribulose 1,5-bisphosphate; 6-Phospho-2-dehydro-D-gluconate; D-Glucono-1,5-lactone 6-phosphate; Deoxyribose; Sedoheptulose; 2-Amino-2-deoxy-D-gluconate; 2-Dehydro-3-deoxy-6-phospho-D-gluconate; Sedoheptulose 7-phosphate; D-arabino-Hex-3-ulose 6-phosphate; 2-Keto-D-gluconic acid; D-Glucosaminate-6-phosphate

This pathway is Pentose phosphate pathway - Thermococcus sibiricus.
KEGG pathway tsi00030
Class: Metabolism > Carbohydrate metabolism

The pentose phosphate pathway is a process of glucose turnover that produces NADPH as reducing equivalents and pentoses as essential parts of nucleotides. There are two different phases in the pathway. One is irreversible oxidative phase in which glucose-6P is converted to ribulose-5P by oxidative decarboxylation, and NADPH is generated. The other is reversible non-oxidative phase in which phosphorylated sugars are interconverted to generate xylulose-5P, ribulose-5P, and ribose-5P. Phosphoribosyl pyrophosphate (PRPP) formed from ribose-5P is an activated compound used in the biosynthesis of histidine and purine/pyrimidine nucleotides. This pathway map also shows the Entner-Doudoroff pathway where 6-P-gluconate is dehydrated and then cleaved into pyruvate and glyceraldehyde-3P.

## Modules complete in this genome
PRPP biosynthesis, ribose-5P => PRPP (M00005)
Pentose phosphate pathway, archaea, fructose-6P => ribose-5P (M00580)
Pentose bisphosphate pathway (nucleoside degradation), archaea, nucleoside/NMP => 3-PGA/glycerone phosphate (M00968)

## Related pathways
Glycolysis / Gluconeogenesis; Pentose and glucuronate interconversions; Galactose metabolism; Purine metabolism; Pyrimidine metabolism; Glyoxylate and dicarboxylate metabolism
